A KEGG organism pathway
Organism: Finegoldia magna (Prokaryotes > Bacteria > other Bacillota > Finegoldia)
The steps and any description are KEGG's general ones. This genome's genes are matched to them by orthology.

[Reaction sequence 1]
1) Dimethylallyl diphosphate + Isopentenyl diphosphate => Geranyl diphosphate. Dimethylallyl diphosphate + Isopentenyl diphosphate <=> Diphosphate + Geranyl diphosphate (R01658, EC 2.5.1.1). Catalysed by geranylgeranyl diphosphate synthase, type II: FMG_0840.
2) Geranyl diphosphate + Isopentenyl diphosphate => trans,trans-Farnesyl diphosphate. Geranyl diphosphate + Isopentenyl diphosphate <=> Diphosphate + trans,trans-Farnesyl diphosphate (R02003, EC 2.5.1.10). Catalysed by geranylgeranyl diphosphate synthase, type II: FMG_0840.
3) trans,trans-Farnesyl diphosphate + Isopentenyl diphosphate => Geranylgeranyl diphosphate. trans,trans-Farnesyl diphosphate + Isopentenyl diphosphate <=> Diphosphate + Geranylgeranyl diphosphate (R02061, EC 2.5.1.29). Catalysed by geranylgeranyl diphosphate synthase, type II: FMG_0840.

[Reaction sequence 2 (genes listed for only part of it)]
1) D-Glyceraldehyde 3-phosphate + Pyruvate <=> 1-Deoxy-D-xylulose 5-phosphate. Reaction R05636. No gene is listed for this step.
2) 1-Deoxy-D-xylulose 5-phosphate => 2-C-Methyl-D-erythritol 4-phosphate. Reaction R05688. No gene is listed for this step.
3) 2-C-Methyl-D-erythritol 4-phosphate => 4-(Cytidine 5'-diphospho)-2-C-methyl-D-erythritol. 2-C-Methyl-D-erythritol 4-phosphate + CTP <=> 4-(Cytidine 5'-diphospho)-2-C-methyl-D-erythritol + Diphosphate (R05633, EC 2.7.7.60). Catalysed by 2-C-methyl-D-erythritol 4-phosphate cytidylyltransferase: FMG_1230.
4) 4-(Cytidine 5'-diphospho)-2-C-methyl-D-erythritol => 2-Phospho-4-(cytidine 5'-diphospho)-2-C-methyl-D-erythritol. 4-(Cytidine 5'-diphospho)-2-C-methyl-D-erythritol + ATP <=> 2-Phospho-4-(cytidine 5'-diphospho)-2-C-methyl-D-erythritol + ADP (R05634, EC 2.7.1.148). Catalysed by 4-diphosphocytidyl-2-C-methyl-D-erythritol kinase: FMG_0552.
5) 2-Phospho-4-(cytidine 5'-diphospho)-2-C-methyl-D-erythritol => 2-C-Methyl-D-erythritol 2,4-cyclodiphosphate. 2-Phospho-4-(cytidine 5'-diphospho)-2-C-methyl-D-erythritol <=> 2-C-Methyl-D-erythritol 2,4-cyclodiphosphate + CMP (R05637, EC 4.6.1.12). Catalysed by 2-C-methyl-D-erythritol 2,4-cyclodiphosphate synthase: FMG_1229.
6) 2-C-Methyl-D-erythritol 2,4-cyclodiphosphate => 1-Hydroxy-2-methyl-2-butenyl 4-diphosphate. 2-C-Methyl-D-erythritol 2,4-cyclodiphosphate + 2 Reduced ferredoxin <=> 1-Hydroxy-2-methyl-2-butenyl 4-diphosphate + H2O + 2 Oxidized ferredoxin (R08689, EC 1.17.7.1). Catalysed by (E)-4-hydroxy-3-methylbut-2-enyl-diphosphate synthase: FMG_0730. Alternatively: 1-Hydroxy-2-methyl-2-butenyl 4-diphosphate + H2O + Oxidized flavodoxin <=> 2-C-Methyl-D-erythritol 2,4-cyclodiphosphate + Reduced flavodoxin (R10859, EC 1.17.7.3). Catalysed by (E)-4-hydroxy-3-methylbut-2-enyl-diphosphate synthase: FMG_0730.
7) 1-Hydroxy-2-methyl-2-butenyl 4-diphosphate => Isopentenyl diphosphate. 1-Hydroxy-2-methyl-2-butenyl 4-diphosphate + 2 Reduced ferredoxin + 2 H+ <=> Isopentenyl diphosphate + 2 Oxidized ferredoxin + H2O (R05884, EC 1.17.7.4). Catalysed by 4-hydroxy-3-methylbut-2-en-1-yl diphosphate reductase: FMG_0826.
8) Isopentenyl diphosphate <=> Dimethylallyl diphosphate (R01123, EC 5.3.3.2). Catalysed by isopentenyl-diphosphate Delta-isomerase: FMG_1144.

[Further reactions]
1-Hydroxy-2-methyl-2-butenyl 4-diphosphate => Dimethylallyl diphosphate. Dimethylallyl diphosphate + 2 Oxidized ferredoxin + H2O <=> 1-Hydroxy-2-methyl-2-butenyl 4-diphosphate + 2 Reduced ferredoxin + 2 H+ (R08210, EC 1.17.7.4). Catalysed by 4-hydroxy-3-methylbut-2-en-1-yl diphosphate reductase: FMG_0826.
trans,trans-Farnesyl diphosphate => di-trans,poly-cis-Undecaprenyl diphosphate. trans,trans-Farnesyl diphosphate + 8 Isopentenyl diphosphate <=> di-trans,poly-cis-Undecaprenyl diphosphate + 8 Diphosphate (R06447, EC 2.5.1.31). Catalysed by undecaprenyl diphosphate synthase: FMG_0727.

The pathway described above: Terpenoid backbone biosynthesis - Finegoldia magna
KEGG pathway fma00900
Class: Metabolism > Metabolism of terpenoids and polyketides

[Modules complete in this genome]
C10-C20 isoprenoid biosynthesis, bacteria (M00364)
